A KEGG organism pathway
Organism: Streptomyces deccanensis (Prokaryotes > Bacteria > Actinomycetota > Streptomyces)
The steps and any description are KEGG's general ones. This genome's genes are matched to them by orthology.

Reactions
- UDP-N-acetyl-alpha-D-glucosamine => UDP-N-acetyl-3-(1-carboxyvinyl)-D-glucosamine. Phosphoenolpyruvate + UDP-N-acetyl-alpha-D-glucosamine <=> UDP-N-acetyl-3-(1-carboxyvinyl)-D-glucosamine + Orthophosphate (R00660, EC 2.5.1.7). Catalysed by UDP-N-acetylglucosamine 1-carboxyvinyltransferase: murA (L3078_17960), L3078_35010.
- UDP-N-acetyl-3-(1-carboxyvinyl)-D-glucosamine => UDP-N-acetylmuramate. UDP-N-acetylmuramate + NAD+ <=> UDP-N-acetyl-3-(1-carboxyvinyl)-D-glucosamine + NADH + H+ (R03191, EC 1.3.1.98). Catalysed by UDP-N-acetylmuramate dehydrogenase: L3078_27945.
- UDP-N-acetylmuramate => UDP-N-acetylmuramoyl-L-alanine. ATP + UDP-N-acetylmuramate + L-Alanine <=> ADP + Orthophosphate + UDP-N-acetylmuramoyl-L-alanine (R03193, EC 6.3.2.8). Catalysed by UDP-N-acetylmuramate--alanine ligase: murC (L3078_35350).
- UDP-N-acetylmuramoyl-L-alanine => UDP-N-acetylmuramoyl-L-alanyl-D-glutamate. ATP + UDP-N-acetylmuramoyl-L-alanine + D-Glutamate <=> ADP + Orthophosphate + UDP-N-acetylmuramoyl-L-alanyl-D-glutamate (R02783, EC 6.3.2.9). Catalysed by UDP-N-acetylmuramoylalanine--D-glutamate ligase: murD (L3078_12275).
- UDP-N-acetylmuramoyl-L-alanyl-gamma-D-glutamyl-L-lysine + D-Alanyl-D-alanine => UDPMurNAc(oyl-L-Ala-D-gamma-Glu-L-Lys-D-Ala-D-Ala). ATP + UDP-N-acetylmuramoyl-L-alanyl-gamma-D-glutamyl-L-lysine + D-Alanyl-D-alanine <=> ADP + Orthophosphate + UDPMurNAc(oyl-L-Ala-D-gamma-Glu-L-Lys-D-Ala-D-Ala) (R04573, EC 6.3.2.10). Catalysed by UDP-N-acetylmuramoyl-tripeptide--D-alanyl-D-alanine ligase: murF (L3078_12285).
- UDPMurNAc(oyl-L-Ala-D-gamma-Glu-L-Lys-D-Ala-D-Ala) + di-trans,poly-cis-Undecaprenyl phosphate => MurAc(oyl-L-Ala-D-gamma-Glu-L-Lys-D-Ala-D-Ala)-diphospho-undecaprenol. UDPMurNAc(oyl-L-Ala-D-gamma-Glu-L-Lys-D-Ala-D-Ala) + di-trans,poly-cis-Undecaprenyl phosphate <=> UMP + MurAc(oyl-L-Ala-D-gamma-Glu-L-Lys-D-Ala-D-Ala)-diphospho-undecaprenol (R05629, EC 2.7.8.13). Catalysed by phospho-N-acetylmuramoyl-pentapeptide-transferase: mraY (L3078_02195), mraY (L3078_12280).
- MurAc(oyl-L-Ala-D-gamma-Glu-L-Lys-D-Ala-D-Ala)-diphospho-undecaprenol => Undecaprenyl-diphospho-N-acetylmuramoyl-(N-acetylglucosamine)-L-alanyl-gamma-D-glutamyl-L-lysyl-D-alanyl-D-alanine. MurAc(oyl-L-Ala-D-gamma-Glu-L-Lys-D-Ala-D-Ala)-diphospho-undecaprenol + UDP-N-acetyl-alpha-D-glucosamine <=> Undecaprenyl-diphospho-N-acetylmuramoyl-(N-acetylglucosamine)-L-alanyl-gamma-D-glutamyl-L-lysyl-D-alanyl-D-alanine + UDP (R05662, EC 2.4.1.227). Catalysed by UDP-N-acetylglucosamine--N-acetylmuramyl-(pentapeptide) pyrophosphoryl-undecaprenol N-acetylglucosamine transferase: murG (L3078_12265).
- Undecaprenyl-diphospho-N-acetylmuramoyl-(N-acetylglucosamine)-L-alanyl-gamma-D-glutamyl-L-lysyl-D-alanyl-D-alanine => Undecaprenyl-diphospho-N-acetylmuramoyl-(N-acetylglucosamine)-L-alanyl-D-isoglutaminyl-L-lysyl-D-alanyl-D-alanine. ATP + Undecaprenyl-diphospho-N-acetylmuramoyl-(N-acetylglucosamine)-L-alanyl-gamma-D-glutamyl-L-lysyl-D-alanyl-D-alanine + Ammonia <=> ADP + Orthophosphate + Undecaprenyl-diphospho-N-acetylmuramoyl-(N-acetylglucosamine)-L-alanyl-D-isoglutaminyl-L-lysyl-D-alanyl-D-alanine (R05030, EC 6.3.5.13). Catalysed by lipid II isoglutaminyl synthase (glutamine-hydrolysing): L3078_07150; lipid II isoglutaminyl synthase (glutamine-hydrolysing): L3078_07145.
- UDP-N-acetylmuramoyl-L-alanyl-D-glutamate => UDP-N-acetylmuramoyl-L-alanyl-gamma-D-glutamyl-meso-2,6-diaminopimelate. ATP + UDP-N-acetylmuramoyl-L-alanyl-D-glutamate + meso-2,6-Diaminoheptanedioate <=> ADP + Orthophosphate + UDP-N-acetylmuramoyl-L-alanyl-gamma-D-glutamyl-meso-2,6-diaminopimelate (R02788, EC 6.3.2.13). Catalysed by UDP-N-acetylmuramoyl-L-alanyl-D-glutamate--2,6-diaminopimelate ligase: L3078_12290.
- UDP-N-acetylmuramoyl-L-alanyl-gamma-D-glutamyl-meso-2,6-diaminopimelate + D-Alanyl-D-alanine => UDP-N-acetylmuramoyl-L-alanyl-D-glutamyl-6-carboxy-L-lysyl-D-alanyl-D-alanine. ATP + UDP-N-acetylmuramoyl-L-alanyl-gamma-D-glutamyl-meso-2,6-diaminopimelate + D-Alanyl-D-alanine <=> ADP + Orthophosphate + UDP-N-acetylmuramoyl-L-alanyl-D-glutamyl-6-carboxy-L-lysyl-D-alanyl-D-alanine (R04617, EC 6.3.2.10). Catalysed by UDP-N-acetylmuramoyl-tripeptide--D-alanyl-D-alanine ligase: murF.
- UDP-N-acetylmuramoyl-L-alanyl-D-glutamyl-6-carboxy-L-lysyl-D-alanyl-D-alanine + di-trans,poly-cis-Undecaprenyl phosphate => Undecaprenyl-diphospho-N-acetylmuramoyl-L-alanyl-D-glutamyl-meso-2,6-diaminopimeloyl-D-alanyl-D-alanine. UDP-N-acetylmuramoyl-L-alanyl-D-glutamyl-6-carboxy-L-lysyl-D-alanyl-D-alanine + di-trans,poly-cis-Undecaprenyl phosphate <=> UMP + Undecaprenyl-diphospho-N-acetylmuramoyl-L-alanyl-D-glutamyl-meso-2,6-diaminopimeloyl-D-alanyl-D-alanine (R05630, EC 2.7.8.13). Catalysed by phospho-N-acetylmuramoyl-pentapeptide-transferase: mraY.
- Undecaprenyl-diphospho-N-acetylmuramoyl-L-alanyl-D-glutamyl-meso-2,6-diaminopimeloyl-D-alanyl-D-alanine => Undecaprenyl-diphospho-N-acetylmuramoyl-(N-acetylglucosamine)-L-alanyl-D-glutamyl-meso-2,6-diaminopimeloyl-D-alanyl-D-alanine. Undecaprenyl-diphospho-N-acetylmuramoyl-L-alanyl-D-glutamyl-meso-2,6-diaminopimeloyl-D-alanyl-D-alanine + UDP-N-acetyl-alpha-D-glucosamine <=> Undecaprenyl-diphospho-N-acetylmuramoyl-(N-acetylglucosamine)-L-alanyl-D-glutamyl-meso-2,6-diaminopimeloyl-D-alanyl-D-alanine + UDP (R05032, EC 2.4.1.227). Catalysed by UDP-N-acetylglucosamine--N-acetylmuramyl-(pentapeptide) pyrophosphoryl-undecaprenol N-acetylglucosamine transferase: murG.
- UDP-N-acetyl-3-(1-carboxyvinyl)-D-glucosamine => UDP-N-acetylmuramate. UDP-N-acetylmuramate + NADP+ <=> UDP-N-acetyl-3-(1-carboxyvinyl)-D-glucosamine + NADPH + H+ (R03192, EC 1.3.1.98). Catalysed by UDP-N-acetylmuramate dehydrogenase: L3078_27945.
- D-Alanine <=> D-Alanyl-D-alanine. ATP + 2 D-Alanine <=> ADP + Orthophosphate + D-Alanyl-D-alanine (R01150, EC 6.3.2.4). Catalysed by D-alanine-D-alanine ligase: L3078_32320.
- trans,trans-Farnesyl diphosphate => di-trans,poly-cis-Undecaprenyl diphosphate. trans,trans-Farnesyl diphosphate + 8 Isopentenyl diphosphate <=> di-trans,poly-cis-Undecaprenyl diphosphate + 8 Diphosphate (R06447, EC 2.5.1.31). Catalysed by undecaprenyl diphosphate synthase: L3078_15100.
- di-trans,poly-cis-Undecaprenyl diphosphate => di-trans,poly-cis-Undecaprenyl phosphate. di-trans,poly-cis-Undecaprenyl diphosphate + H2O <=> di-trans,poly-cis-Undecaprenyl phosphate + Orthophosphate (R05627, EC 3.6.1.27). Catalysed by undecaprenyl-diphosphatase: L3078_04485, L3078_07690; undecaprenyl-diphosphatase: L3078_21505.

Other genes on the map
- L3078_29820: penicillin-binding protein [K05366; EC 2.4.99.28, 3.4.16.4]
- mrdA (L3078_15720): penicillin-binding protein 2 [K05515; EC 3.4.16.4]
- L3078_12295: penicillin-binding protein 2 [K03587; EC 3.4.16.4]
- L3078_10890: penicillin-binding protein 2 [K05364]
- L3078_23135: penicillin-binding protein 2 [K05364]
- L3078_31020: penicillin-binding protein 2 [K05364]
- L3078_19600: D-alanyl-D-alanine carboxypeptidase [K07258; EC 3.4.16.4]
- L3078_23325: serine hydrolase [K07258; EC 3.4.16.4]
- L3078_28885: D-alanyl-D-alanine carboxypeptidase [K07258; EC 3.4.16.4]
- L3078_04445: serine hydrolase [K07258; EC 3.4.16.4]
- dacB (L3078_26605): D-alanyl-D-alanine carboxypeptidase/D-alanyl-D-alanine-endopeptidase [K07259; EC 3.4.16.4, 3.4.21.-]

This pathway is Peptidoglycan biosynthesis - Streptomyces deccanensis.
KEGG pathway sdec00550
Class: Metabolism > Glycan biosynthesis and metabolism
